AMP biosynthesis via de novo pathway in Yimella lutea

Class: Purine metabolism. Proteins placed by automatic annotation (unreviewed entries).

Sub-pathway: AMP from IMP
Step 1 of 2: adenylosuccinate synthase (EC 6.3.4.4). Genes: purA (FB459_3448, A0A542EKJ8)
  IMP + L-aspartate + GTP = N(6)-(1,2-dicarboxyethyl)-AMP + GDP + phosphate + 2 H(+) [RHEA:15753]
Step 2 of 2: adenylosuccinate lyase (EC 4.3.2.2). Genes: FB459_0585 (A0A542ECZ7)
  N(6)-(1,2-dicarboxyethyl)-AMP = fumarate + AMP [RHEA:16853]
  (2S)-2-[5-amino-1-(5-phospho-beta-D-ribosyl)imidazole-4-carboxamido]succinate = 5-amino-1-(5-phospho-beta-D-ribosyl)imidazole-4-carboxamide + fumarate [RHEA:23920]
